Organism: Eucalyptus grandis
Source: MapMan bin assignment (MapMan 3, Phytozome 201)

Genes assigned to this bin (2):
- LOC104442187 (60S ribosomal protein L18a)
- XM_030624221.1

MapMan bin: protein > synthesis > ribosomal protein > eukaryotic > 60S subunit > L18A
Identifier: 29.2.1.2.2.518
Parent bin: protein > synthesis > ribosomal protein > eukaryotic > 60S subunit
